One subsystem of Paraburkholderia_fungorum_MAG_01_testmultiplegenomes (TheMEMOLab/SalmonMicrobialGenomeAtlas_SMGA), a genome-scale metabolic model of Paraburkholderia fungorum: 9 reactions and 7 genes.

1. 6-Amino-2-oxohexanoate cyclation
   6-amino-2-oxohexanoic acid <-> 1-piperideine-2-carboxylate + Water  (cytosol)

2. diaminopimelate epimerase, EC 5.1.1.7
   LL-2,6-Diaminoheptanedioate <-> meso-2,6-Diaminoheptanedioate  (cytosol)
   Genes: Paraburkholderia_fungorum_MAG_01__testmultiplegenomes.RAST.CDS.242

3. diaminopimelate decarboxylase, EC 4.1.1.20
   meso-2,6-Diaminoheptanedioate + proton -> Carbon dioxide + L-lysine  (cytosol)
   Genes: Paraburkholderia_fungorum_MAG_01__testmultiplegenomes.RAST.CDS.2231 or Paraburkholderia_fungorum_MAG_01__testmultiplegenomes.RAST.CDS.1651

4. lysine decarboxylase, EC 4.1.1.18
   proton + L-lysine -> 1,5-Diaminopentane + Carbon dioxide  (cytosol)
   Genes: Paraburkholderia_fungorum_MAG_01__testmultiplegenomes.RAST.CDS.725

5. dihydrodipicolinate synthase
   L-Aspartate 4-semialdehyde + Pyruvate -> 2,3-Dihydrodipicolinate + 2 Water + proton  (cytosol)
   Genes: Paraburkholderia_fungorum_MAG_01__testmultiplegenomes.RAST.CDS.1232 or Paraburkholderia_fungorum_MAG_01__testmultiplegenomes.RAST.CDS.1277

6. dihydrodipicolinate reductase (NADPH), EC 1.3.1.26
   2,3-Dihydrodipicolinate + proton + Nicotinamide adenine dinucleotide phosphate - reduced -> Nicotinamide adenine dinucleotide phosphate + 2,3,4,5-Tetrahydrodipicolinate  (cytosol)
   Genes: Paraburkholderia_fungorum_MAG_01__testmultiplegenomes.RAST.CDS.2059

7. 2,3,4,5-Tetrahydrodipicolinate:NAD+ oxidoreductase
   Nicotinamide adenine dinucleotide + 2,3,4,5-Tetrahydrodipicolinate <-> 2,3-Dihydrodipicolinate + proton + Nicotinamide adenine dinucleotide - reduced  (cytosol)
   Genes: Paraburkholderia_fungorum_MAG_01__testmultiplegenomes.RAST.CDS.2059

8. L-2-Amino-6-oxopimelate conversion to 2,3,4,5-Tetrahydrodipicolinate (spontaneous)
   L-2-Amino-6-oxopimelate -> Water + proton + 2,3,4,5-Tetrahydrodipicolinate  (cytosol)

9. RXN-8243.c
   6-amino-2-oxohexanoic acid + Hydrogen peroxide -> 5-Aminopentanoate + Carbon dioxide + Water  (cytosol)

Subsystem: Lysine metabolism